Pyrimidine biosynthesis in Amniculibacterium G2-70

Genome GCF_014353055.1 (Bacteroidota); 9 of 10 orthologous groups present.

- PyrB, Asparta (COG0540; Hte carbamoyltransferase, catalytic subunit): H9Q20_RS00555 (WP_187478049.1, 299 aa)
- AllB, Dihydroorotase (COG0044; EC 3.5.2.3): H9Q20_RS03890 (WP_124641556.1, 444 aa)
- PyrD, Dihydroorotate dehydrogenase (COG0167; EC 1.3.5.2): H9Q20_RS05455 (WP_187478470.1, 345 aa)
- PyrE, Orotate phosphoribosyltransferase (COG0461; EC 2.4.2.10): H9Q20_RS09055 (WP_187477550.1, 453 aa)
- PyrF, Orotidine-5'-phosphate decarboxylase (COG0284; EC 4.1.1.23): H9Q20_RS09055 (WP_187477550.1, 453 aa)
- Adk, Adenylate kinase (COG0563; EC 2.7.4.3): H9Q20_RS00670 (WP_124642475.1, 192 aa)
- PyrH, Uridylate kinase (COG0528; EC 2.7.4.22): H9Q20_RS12970 (WP_124643079.1, 235 aa)
- Ndk, Nucleoside diphosphate kinase (COG0105; EC 2.7.4.6): H9Q20_RS03345 (WP_124640801.1, 139 aa)
- PyrG, CTP synthase (UTP-ammonia lyase) (COG0504; EC 6.3.4.2): H9Q20_RS02890 (WP_124640607.1, 534 aa)
Not found in this genome: PyrC (COG0418)
